Organism: Arabidopsis thaliana
Source: MapMan bin assignment (PLAZA 5.0)

Genes assigned to this bin (1):
- CYP94C1 (cytochrome P450, family 94, subfamily C, polypeptide 1)

MapMan bin: Phytohormone action > jasmonic acid > conjugation and degradation > jasmonoyl-amino acid carboxylase
Identifier: 11.7.3.3
Parent bin: Phytohormone action > jasmonic acid > conjugation and degradation
